Molybdopterin biosynthesis in Colwellia ponticola

Class: Cofactor biosynthesis. Proteins placed by automatic annotation (unreviewed entries).

Member: molybdopterin synthase (EC 2.8.1.12). Genes: moaE (FCS21_02665, A0A8H2JPU9)
  2 [molybdopterin-synthase sulfur-carrier protein]-C-terminal-Gly-aminoethanethioate + cyclic pyranopterin phosphate + H2O = molybdopterin + 2 [molybdopterin-synthase sulfur-carrier protein]-C-terminal Gly-Gly + 2 H(+) [RHEA:26333]
Member: molybdopterin molybdotransferase (EC 2.10.1.1). Genes: moeA (FCS21_02635, A0A8H2PLG5)
  adenylyl-molybdopterin + molybdate = Mo-molybdopterin + AMP + H(+) [RHEA:35047]
Member: GTP 3',8-cyclase (EC 4.1.99.22). Genes: moaA (FCS21_02640, A0A8H2PM01)
  GTP + AH2 + S-adenosyl-L-methionine = (8S)-3',8-cyclo-7,8-dihydroguanosine 5'-triphosphate + 5'-deoxyadenosine + L-methionine + A + H(+) [RHEA:49576]
Member: cyclic pyranopterin monophosphate synthase (EC 4.6.1.17). Genes: moaC (FCS21_02655, A0A8H2PNB9)
  (8S)-3',8-cyclo-7,8-dihydroguanosine 5'-triphosphate = cyclic pyranopterin phosphate + diphosphate [RHEA:49580]
Other members. Genes: moaD (FCS21_02660, A0A8H2JRJ2), moaB (FCS21_02650, A0A8H2PNK1)
